CDP-diacylglycerol biosynthesis in Sandaracinobacter neustonicus

Class: Phospholipid metabolism. Proteins placed by automatic annotation (unreviewed entries).

Sub-pathway: CDP-diacylglycerol from sn-glycerol 3-phosphate
Step 3 of 3: phosphatidate cytidylyltransferase (EC 2.7.7.41). Genes: FJQ54_16325 (A0A501XDT7)
  a 1,2-diacyl-sn-glycero-3-phosphate + CTP + H(+) = a CDP-1,2-diacyl-sn-glycerol + diphosphate [RHEA:16229]
